A KEGG organism pathway
Organism: Nostoc sp. CENA543 (Prokaryotes > Bacteria > Cyanobacteriota > Nostoc)
Projected from a reference pathway through KEGG orthologs, so not all of it need apply to this organism.

## Reaction sequence 1
(1) L-Glutamate => L-Glutamyl-tRNA(Glu). tRNA(Glu) + L-Glutamate + ATP <=> L-Glutamyl-tRNA(Glu) + Diphosphate + AMP (R05578, EC 6.1.1.17). Catalysed by glutamyl-tRNA synthetase: CLI64_06015.
(2) L-Glutamyl-tRNA(Glu) => (S)-4-Amino-5-oxopentanoate. L-Glutamyl-tRNA(Glu) + NADPH + H+ <=> (S)-4-Amino-5-oxopentanoate + tRNA(Glu) + NADP+ (R04109, EC 1.2.1.70). Catalysed by glutamyl-tRNA reductase: CLI64_18450.
(3) (S)-4-Amino-5-oxopentanoate => 5-Aminolevulinate. 5-Aminolevulinate <=> (S)-4-Amino-5-oxopentanoate (R02272, EC 5.4.3.8). Catalysed by glutamate-1-semialdehyde 2,1-aminomutase: hemL (CLI64_16415).
(4) 5-Aminolevulinate => Porphobilinogen. 2 5-Aminolevulinate <=> Porphobilinogen + 2 H2O (R00036, EC 4.2.1.24). Catalysed by porphobilinogen synthase: CLI64_13060, CLI64_26905.
(5) Porphobilinogen => Hydroxymethylbilane. 4 Porphobilinogen + H2O <=> Hydroxymethylbilane + 4 Ammonia (R00084, EC 2.5.1.61). Catalysed by hydroxymethylbilane synthase: CLI64_27420.
(6) Hydroxymethylbilane => Uroporphyrinogen III. Hydroxymethylbilane <=> Uroporphyrinogen III + H2O (R03165, EC 4.2.1.75). Catalysed by uroporphyrinogen III methyltransferase / synthase: cobA (CLI64_25775).
(7) Uroporphyrinogen III => Coproporphyrinogen III. Uroporphyrinogen III <=> Coproporphyrinogen III + 4 CO2 (R03197, EC 4.1.1.37). Catalysed by uroporphyrinogen decarboxylase: CLI64_06970.
(8) Coproporphyrinogen III => Protoporphyrinogen IX. Coproporphyrinogen III + Oxygen <=> Protoporphyrinogen IX + 2 CO2 + 2 H2O (R03220, EC 1.3.3.3). Catalysed by coproporphyrinogen III oxidase: CLI64_28000, CLI64_14575. Alternatively: Coproporphyrinogen III + 2 S-Adenosyl-L-methionine <=> Protoporphyrinogen IX + 2 CO2 + 2 L-Methionine + 2 5'-Deoxyadenosine (R06895, EC 1.3.98.3). Catalysed by oxygen-independent coproporphyrinogen III oxidase: hemN (CLI64_10680), hemN (CLI64_27990), CLI64_13145.
(9) Protoporphyrinogen IX => Protoporphyrin. Protoporphyrinogen IX + 3 Acceptor <=> Protoporphyrin + 3 Reduced acceptor (R12605, EC 1.3.99.-). Catalysed by protoporphyrinogen IX oxidase: CLI64_02675.
(10) Protoporphyrin => Heme. Protoporphyrin + Fe2+ <=> Heme + 2 H+ (R00310, EC 4.98.1.1). Catalysed by protoporphyrin/coproporphyrin ferrochelatase: CLI64_09840, CLI64_19700.

## Reaction sequence 2 (genes listed for only part of it)
(1) Uroporphyrinogen III => Precorrin 2. 2 S-Adenosyl-L-methionine + Uroporphyrinogen III <=> 2 S-Adenosyl-L-homocysteine + Precorrin 2 (R03194, EC 2.1.1.107). Catalysed by uroporphyrin-III C-methyltransferase: cobA (CLI64_15495); uroporphyrinogen III methyltransferase / synthase: cobA.
(2) Precorrin 2 => Sirohydrochlorin. Reaction R03947. No gene is listed for this step.
(3) Sirohydrochlorin => Cobalt-sirohydrochlorin. Sirohydrochlorin + Cobalt ion <=> Cobalt-sirohydrochlorin + 2 H+ (R05807, EC 4.99.1.3). Catalysed by sirohydrochlorin cobaltochelatase: CLI64_15490.
(4) Cobalt-sirohydrochlorin => Cobalt-factor III. Cobalt-sirohydrochlorin + S-Adenosyl-L-methionine <=> Cobalt-factor III + S-Adenosyl-L-homocysteine (R05808, EC 2.1.1.151). Catalysed by precorrin-2/cobalt-factor-2 C20-methyltransferase: CLI64_03625.
(5) Cobalt-factor III => Cobalt-precorrin 4. S-Adenosyl-L-methionine + Cobalt-factor III + Reduced acceptor <=> S-Adenosyl-L-homocysteine + Cobalt-precorrin 4 + Acceptor (R11580, EC 2.1.1.272). Catalysed by cobalt-precorrin 5A hydrolase / cobalt-factor III methyltransferase / precorrin-3B C17-methyltransferase: cobJ (CLI64_05920).
(6) Cobalt-precorrin 4 => Cobalt-precorrin 5A. Cobalt-precorrin 4 + S-Adenosyl-L-methionine <=> Cobalt-precorrin 5A + S-Adenosyl-L-homocysteine (R05810, EC 2.1.1.271). Catalysed by precorrin-4/cobalt-precorrin-4 C11-methyltransferase: cobM (CLI64_18130).
(7) Cobalt-precorrin 5A => Cobalt-precorrin 5B. Cobalt-precorrin 5A + H2O <=> Cobalt-precorrin 5B + Acetaldehyde (R07772, EC 3.7.1.12). Catalysed by cobalt-precorrin 5A hydrolase: CLI64_03285; cobalt-precorrin 5A hydrolase / cobalt-factor III methyltransferase / precorrin-3B C17-methyltransferase: cobJ.
(8) Cobalt-precorrin 5B => Cobalt-precorrin 6. Cobalt-precorrin 5B + S-Adenosyl-L-methionine <=> Cobalt-precorrin 6 + S-Adenosyl-L-homocysteine (R07773, EC 2.1.1.195). Catalysed by cobalt-precorrin-5B (C1)-methyltransferase: CLI64_06380.
(9) Cobalt-precorrin 6 => Cobalt-dihydro-precorrin 6. Cobalt-precorrin 6 + NADH + H+ <=> Cobalt-dihydro-precorrin 6 + NAD+ (R05812, EC 1.3.1.106). Catalysed by precorrin-6A/cobalt-precorrin-6A reductase: CLI64_03395.
(10) Cobalt-dihydro-precorrin 6 => Cobalt-precorrin 7. Cobalt-dihydro-precorrin 6 + S-Adenosyl-L-methionine <=> Cobalt-precorrin 7 + S-Adenosyl-L-homocysteine + CO2 (R07774, EC 2.1.1.196). Catalysed by precorrin-6B C5,15-methyltransferase / cobalt-precorrin-6B C5,C15-methyltransferase: CLI64_03615; cobalt-precorrin-6B (C15)-methyltransferase: cbiT (CLI64_26215).
(11) Cobalt-precorrin 7 => Cobalt-precorrin 8. Cobalt-precorrin 7 + S-Adenosyl-L-methionine <=> Cobalt-precorrin 8 + S-Adenosyl-L-homocysteine (R07775, EC 2.1.1.289). Catalysed by precorrin-6B C5,15-methyltransferase / cobalt-precorrin-6B C5,C15-methyltransferase: CLI64_03615.
(12) Cobalt-precorrin 8 <=> Cobyrinate (R05814, EC 5.4.99.60). Catalysed by precorrin-8X/cobalt-precorrin-8 methylmutase: CLI64_08480, CLI64_17135.
(13) Cobyrinate => Cob(II)yrinate a,c diamide. Cobyrinate + 2 L-Glutamine + 2 ATP + 2 H2O <=> Cob(II)yrinate a,c diamide + 2 L-Glutamate + 2 ADP + 2 Orthophosphate (R05815, EC 6.3.5.11). Catalysed by cobyrinic acid a,c-diamide synthase: CLI64_18945.

## Reaction sequence 3 (genes listed for only part of it)
(1) Uroporphyrinogen III => Precorrin 2. Reaction R03194 (cobA), as in step 1 of reaction sequence 2.
(2) Precorrin 2 => Precorrin 3A. S-Adenosyl-L-methionine + Precorrin 2 <=> S-Adenosyl-L-homocysteine + Precorrin 3A + H+ (R03948, EC 2.1.1.130). Catalysed by precorrin-2/cobalt-factor-2 C20-methyltransferase: CLI64_03625.
(3) Precorrin 3A => Precorrin 3B. Reaction R05217. No gene is listed for this step.
(4) Precorrin 3B => Precorrin 4. S-Adenosyl-L-methionine + Precorrin 3B <=> S-Adenosyl-L-homocysteine + Precorrin 4 (R05180, EC 2.1.1.131). Catalysed by cobalt-precorrin 5A hydrolase / cobalt-factor III methyltransferase / precorrin-3B C17-methyltransferase: cobJ.
(5) Precorrin 4 => Precorrin 5. S-Adenosyl-L-methionine + Precorrin 4 <=> S-Adenosyl-L-homocysteine + Precorrin 5 (R05181, EC 2.1.1.133). Catalysed by precorrin-4/cobalt-precorrin-4 C11-methyltransferase: cobM.
(6) Precorrin 5 => Precorrin 6X. Reaction R05219. No gene is listed for this step.
(7) Precorrin 6X => Precorrin 6Y. Precorrin 6Y + NADP+ <=> Precorrin 6X + NADPH + H+ (R05150, EC 1.3.1.54). Catalysed by precorrin-6A/cobalt-precorrin-6A reductase: CLI64_03395.
(8) Precorrin 6Y => Precorrin 8X. 2 S-Adenosyl-L-methionine + Precorrin 6Y <=> 2 S-Adenosyl-L-homocysteine + Precorrin 8X + CO2 (R05149, EC 2.1.1.132). Catalysed by precorrin-6B C5,15-methyltransferase / cobalt-precorrin-6B C5,C15-methyltransferase: CLI64_03615.
(9) Precorrin 8X <=> Hydrogenobyrinate (R05177, EC 5.4.99.61). Catalysed by precorrin-8X/cobalt-precorrin-8 methylmutase: CLI64_08480, CLI64_17135.
(10) Hydrogenobyrinate => Hydrogenobyrinate a,c diamide. Hydrogenobyrinate + 2 L-Glutamine + 2 ATP + 2 H2O <=> Hydrogenobyrinate a,c diamide + 2 Orthophosphate + 2 L-Glutamate + 2 ADP (R05224, EC 6.3.5.9). Catalysed by cobyrinic acid a,c-diamide synthase: CLI64_18945.
(11) Hydrogenobyrinate a,c diamide => Cob(II)yrinate a,c diamide. Hydrogenobyrinate a,c diamide + Cobalt ion + ATP + H2O <=> Cob(II)yrinate a,c diamide + Orthophosphate + ADP + H+ (R05227, EC 6.6.1.2). Catalysed by cobaltochelatase CobN: CLI64_15445.

## Reaction sequence 4 (genes listed for only part of it)
(1) Cob(II)yrinate a,c diamide => Adenosyl cobyrinate a,c diamide. 2 ATP + 2 Cob(II)yrinate a,c diamide + [Reduced NADPH---hemoprotein reductase] <=> 2 Triphosphate + 2 Adenosyl cobyrinate a,c diamide + [Oxidized NADPH---hemoprotein reductase] (R12184, EC 2.5.1.17). Catalysed by cob(I)alamin adenosyltransferase: CLI64_07630; cob(I)alamin adenosyltransferase: cobO (CLI64_06430), CLI64_24245.
(2) Adenosyl cobyrinate a,c diamide => Adenosyl cobyrinate hexaamide. Adenosyl cobyrinate a,c diamide + 4 L-Glutamine + 4 ATP + 4 H2O <=> Adenosyl cobyrinate hexaamide + 4 L-Glutamate + 4 Orthophosphate + 4 ADP (R05225, EC 6.3.5.10). Catalysed by adenosylcobyric acid synthase: CLI64_24180.
(3) Adenosyl cobyrinate hexaamide => Adenosyl cobinamide. ATP + Adenosyl cobyrinate hexaamide + (R)-1-Aminopropan-2-ol <=> ADP + Orthophosphate + Adenosyl cobinamide (R07302, EC 6.3.1.10). Catalysed by adenosylcobinamide-phosphate synthase: CLI64_14075.
(4) Adenosyl cobinamide => Adenosyl cobinamide phosphate. Adenosyl cobinamide + ATP <=> Adenosyl cobinamide phosphate + ADP (R05221, EC 2.7.1.156). Catalysed by adenosylcobinamide kinase / adenosylcobinamide-phosphate guanylyltransferase: CLI64_27725. Alternatively: Adenosyl cobinamide + GTP <=> Adenosyl cobinamide phosphate + GDP (R06558, EC 2.7.1.156). Catalysed by adenosylcobinamide kinase / adenosylcobinamide-phosphate guanylyltransferase: CLI64_27725.
- Alternative to steps 3-4: Adenosyl cobyrinate hexaamide => Adenosyl cobinamide phosphate. Adenosyl cobyrinate hexaamide + D-1-Aminopropan-2-ol O-phosphate + ATP <=> Adenosyl cobinamide phosphate + ADP + Orthophosphate (R06529, EC 6.3.1.10). Catalysed by adenosylcobinamide-phosphate synthase: CLI64_14075.
(5) Adenosyl cobinamide phosphate => Adenosine-GDP-cobinamide. Adenosyl cobinamide phosphate + GTP <=> Adenosine-GDP-cobinamide + Diphosphate (R05222, EC 2.7.7.62). Catalysed by adenosylcobinamide kinase / adenosylcobinamide-phosphate guanylyltransferase: CLI64_27725.
(6) New starting compound: Dimethylbenzimidazole => N1-(5-Phospho-alpha-D-ribosyl)-5,6-dimethylbenzimidazole. Reaction R04148. No gene is listed for this step.
(7) N1-(5-Phospho-alpha-D-ribosyl)-5,6-dimethylbenzimidazole => alpha-Ribazole. Reaction R04594. No gene is listed for this step.
(8) Adenosine-GDP-cobinamide + alpha-Ribazole => Cobamide coenzyme. Cobamide coenzyme + GMP <=> Adenosine-GDP-cobinamide + alpha-Ribazole (R05223, EC 2.7.8.26). Catalysed by adenosylcobinamide-GDP ribazoletransferase: CLI64_16810.

## Further reactions
- Coproporphyrin III => Fe-coproporphyrin III. Fe-coproporphyrin III + 2 H+ <=> Coproporphyrin III + Fe2+ (R11329, EC 4.99.1.9). Catalysed by protoporphyrin/coproporphyrin ferrochelatase: CLI64_09840, CLI64_19700.
- Cob(I)yrinate a,c diamide => Adenosyl cobyrinate a,c diamide. Cob(I)yrinate a,c diamide + ATP <=> Adenosyl cobyrinate a,c diamide + Triphosphate (R05220, EC 2.5.1.17). Catalysed by cob(I)alamin adenosyltransferase: CLI64_07630; cob(I)alamin adenosyltransferase: cobO, CLI64_24245.
- Uroporphyrinogen I => Coproporphyrinogen I. Uroporphyrinogen I <=> Coproporphyrinogen I + 4 CO2 (R04972, EC 4.1.1.37). Catalysed by uroporphyrinogen decarboxylase: CLI64_06970.
- Protoporphyrin => Magnesium protoporphyrin. ATP + Protoporphyrin + Magnesium cation + H2O <=> ADP + Orthophosphate + Magnesium protoporphyrin + 2 H+ (R03877, EC 6.6.1.1). Catalysed by magnesium chelatase subunit H: bchH (CLI64_08950), CLI64_00160; magnesium chelatase subunit D: bchD (CLI64_21320); magnesium chelatase subunit I: bchI (CLI64_01160).
- Magnesium protoporphyrin => Magnesium protoporphyrin monomethyl ester. S-Adenosyl-L-methionine + Magnesium protoporphyrin <=> S-Adenosyl-L-homocysteine + Magnesium protoporphyrin monomethyl ester (R04237, EC 2.1.1.11). Catalysed by magnesium-protoporphyrin O-methyltransferase: CLI64_21765.
- Magnesium protoporphyrin monomethyl ester => 13(1)-Hydroxy-magnesium-protoporphyrin IX 13-monomethyl ester. Magnesium protoporphyrin monomethyl ester + NADPH + H+ + Oxygen <=> 13(1)-Hydroxy-magnesium-protoporphyrin IX 13-monomethyl ester + NADP+ + H2O (R06265, EC 1.14.13.81). Catalysed by magnesium-protoporphyrin IX monomethyl ester (oxidative) cyclase: acsF (CLI64_10670), acsF (CLI64_28005), acsF (CLI64_21635).
- 13(1)-Hydroxy-magnesium-protoporphyrin IX 13-monomethyl ester => 13(1)-Oxo-magnesium-protoporphyrin IX 13-monomethyl ester. 13(1)-Hydroxy-magnesium-protoporphyrin IX 13-monomethyl ester + NADPH + H+ + Oxygen <=> 13(1)-Oxo-magnesium-protoporphyrin IX 13-monomethyl ester + NADP+ + 2 H2O (R06266, EC 1.14.13.81). Catalysed by magnesium-protoporphyrin IX monomethyl ester (oxidative) cyclase: acsF.
- 13(1)-Oxo-magnesium-protoporphyrin IX 13-monomethyl ester => Divinylprotochlorophyllide. 13(1)-Oxo-magnesium-protoporphyrin IX 13-monomethyl ester + NADPH + H+ + Oxygen <=> Divinylprotochlorophyllide + NADP+ + 2 H2O (R06267, EC 1.14.13.81). Catalysed by magnesium-protoporphyrin IX monomethyl ester (oxidative) cyclase: acsF.
- Protochlorophyllide => Chlorophyllide. Chlorophyllide + NADP+ <=> Protochlorophyllide + NADPH + H+ (R03845, EC 1.3.1.33). Catalysed by protochlorophyllide reductase: CLI64_18830.
- Chlorophyllide => Chlorophyll a. Chlorophyllide + Phytyl diphosphate <=> Chlorophyll a + Diphosphate (R06284, EC 2.5.1.62). Catalysed by chlorophyll/bacteriochlorophyll a synthase: chlG (CLI64_12480).
- Bacteriochlorophyllide b => Geranylgeranyl bacteriochlorophyllide b. Bacteriochlorophyllide b + Geranylgeranyl diphosphate <=> Geranylgeranyl bacteriochlorophyllide b + Diphosphate (R11517, EC 2.5.1.133). Catalysed by chlorophyll/bacteriochlorophyll a synthase: chlG.
- Geranylgeranyl bacteriochlorophyllide b => Bacteriochlorophyll b. Geranylgeranyl bacteriochlorophyllide b + 3 NADPH + 3 H+ <=> Bacteriochlorophyll b + 3 NADP+ (R11518, EC 1.3.1.111). Catalysed by geranylgeranyl diphosphate/geranylgeranyl-bacteriochlorophyllide a reductase: chlP (CLI64_23700).
- Bacteriochlorophyllide a => Geranylgeranyl bacteriochlorophyllide a. Geranylgeranyl diphosphate + Bacteriochlorophyllide a <=> Geranylgeranyl bacteriochlorophyllide a + Diphosphate (R11514, EC 2.5.1.133). Catalysed by chlorophyll/bacteriochlorophyll a synthase: chlG.
- Geranylgeranyl bacteriochlorophyllide a => Bacteriochlorophyll a. Bacteriochlorophyll a + 3 NADP+ <=> Geranylgeranyl bacteriochlorophyllide a + 3 NADPH + 3 H+ (R11226, EC 1.3.1.111). Catalysed by geranylgeranyl diphosphate/geranylgeranyl-bacteriochlorophyllide a reductase: chlP.
- Chlorophyllide b => Chlorophyll b. Chlorophyllide b + Phytyl diphosphate <=> Chlorophyll b + Diphosphate (R09067, EC 2.5.1.62). Catalysed by chlorophyll/bacteriochlorophyll a synthase: chlG.
- Protochlorophyllide => Chlorophyllide. Chlorophyllide + Oxidized ferredoxin + 2 ADP + 2 Orthophosphate <=> Protochlorophyllide + Reduced ferredoxin + 2 ATP + 2 H2O (R06282, EC 1.3.7.7). Catalysed by light-independent protochlorophyllide reductase subunit L: CLI64_28855; light-independent protochlorophyllide reductase subunit N: CLI64_28845; light-independent protochlorophyllide reductase subunit B: CLI64_06645.
- Divinylprotochlorophyllide => Divinyl chlorophyllide a. Divinyl chlorophyllide a + NADP+ <=> Divinylprotochlorophyllide + NADPH + H+ (R06286, EC 1.3.1.33). Catalysed by protochlorophyllide reductase: CLI64_18830.
- Divinylprotochlorophyllide => Protochlorophyllide. Protochlorophyllide + 2 Oxidized ferredoxin <=> Divinylprotochlorophyllide + 2 Reduced ferredoxin + 2 H+ (R11519, EC 1.3.7.13). Catalysed by 3,8-divinyl protochlorophyllide a 8-vinyl-reductase (ferredoxin): CLI64_08240.
- 13(1)-Oxo-magnesium-protoporphyrin IX 13-monomethyl ester => Divinylprotochlorophyllide. 13(1)-Oxo-magnesium-protoporphyrin IX 13-monomethyl ester + S-Adenosyl-L-methionine <=> Divinylprotochlorophyllide + 5'-Deoxyadenosine + L-Methionine (R06270, EC 1.21.98.3). Catalysed by anaerobic magnesium-protoporphyrin IX monomethyl ester cyclase: bchE (CLI64_22875).
- 13(1)-Hydroxy-magnesium-protoporphyrin IX 13-monomethyl ester => 13(1)-Oxo-magnesium-protoporphyrin IX 13-monomethyl ester. 13(1)-Hydroxy-magnesium-protoporphyrin IX 13-monomethyl ester + S-Adenosyl-L-methionine <=> 13(1)-Oxo-magnesium-protoporphyrin IX 13-monomethyl ester + 5'-Deoxyadenosine + L-Methionine (R06269, EC 1.21.98.3). Catalysed by anaerobic magnesium-protoporphyrin IX monomethyl ester cyclase: bchE.
- Magnesium protoporphyrin monomethyl ester => 13(1)-Hydroxy-magnesium-protoporphyrin IX 13-monomethyl ester. Magnesium protoporphyrin monomethyl ester + S-Adenosyl-L-methionine + H2O <=> 13(1)-Hydroxy-magnesium-protoporphyrin IX 13-monomethyl ester + 5'-Deoxyadenosine + L-Methionine (R06268, EC 1.21.98.3). Catalysed by anaerobic magnesium-protoporphyrin IX monomethyl ester cyclase: bchE.
- Fe2+ => Fe3+. Oxygen + 4 Fe2+ + 4 H+ <=> 4 Fe3+ + 2 H2O (R00078, EC 1.16.3.1). Catalysed by bacterioferritin: CLI64_04050.
- Biliverdin => Bilirubin. Bilirubin + NAD+ <=> Biliverdin + NADH + H+ (R02391, EC 1.3.1.24). Catalysed by biliverdin reductase: CLI64_06725.
- Biliverdin => Bilirubin. Bilirubin + NADP+ <=> Biliverdin + NADPH + H+ (R02393, EC 1.3.1.24). Catalysed by biliverdin reductase: CLI64_06725.
- Biliverdin => (3Z)-Phycocyanobilin. Biliverdin + 4 Reduced ferredoxin <=> (3Z)-Phycocyanobilin + 4 Oxidized ferredoxin (R05817, EC 1.3.7.5). Catalysed by phycocyanobilin:ferredoxin oxidoreductase: CLI64_15735.
- Biliverdin => 15,16-Dihydrobiliverdin. Biliverdin + Reduced ferredoxin <=> 15,16-Dihydrobiliverdin + Oxidized ferredoxin (R05818, EC 1.3.7.2). Catalysed by 15,16-dihydrobiliverdin:ferredoxin oxidoreductase: CLI64_20495.
- 15,16-Dihydrobiliverdin => (3Z)-Phycoerythrobilin. 15,16-Dihydrobiliverdin + Reduced ferredoxin <=> (3Z)-Phycoerythrobilin + Oxidized ferredoxin (R05819, EC 1.3.7.3). Catalysed by phycoerythrobilin:ferredoxin oxidoreductase: CLI64_20490.
- Heme => Heme O. Heme + H2O + trans,trans-Farnesyl diphosphate <=> Heme O + Diphosphate (R07411, EC 2.5.1.141). Catalysed by heme o synthase: CLI64_16145.
- Heme O => Heme A. Heme O + H2O + 2 Acceptor <=> Heme A + 2 Reduced acceptor (R07412, EC 1.17.99.9). Catalysed by heme a synthase: CLI64_16135.
- Heme => Biliverdin + Fe2+. Heme + 6 Reduced ferredoxin + 3 Oxygen + 6 H+ <=> Biliverdin + Fe2+ + CO + 6 Oxidized ferredoxin + 3 H2O (R11579, EC 1.14.15.20). Catalysed by heme oxygenase (biliverdin-producing, ferredoxin): CLI64_05665, CLI64_10675, CLI64_27995.
- Heme => Biliverdin-IX-delta + Fe2+. Heme + 3 Reduced acceptor + 3 Oxygen <=> Biliverdin-IX-delta + CO + Fe2+ + 3 Acceptor + 3 H2O (R11816, EC 1.14.99.58). Catalysed by heme oxygenase (biliverdin-IX-beta and delta-forming): CLI64_01530.
- Heme => Biliverdin-IX-beta + Fe2+. Heme + 3 Reduced acceptor + 3 Oxygen <=> Biliverdin-IX-beta + CO + Fe2+ + 3 Acceptor + 3 H2O (R11817, EC 1.14.99.58). Catalysed by heme oxygenase (biliverdin-IX-beta and delta-forming): CLI64_01530.
- Cob(I)alamin => Cobamide coenzyme. ATP + Cob(I)alamin <=> Triphosphate + Cobamide coenzyme (R01492, EC 2.5.1.17). Catalysed by cob(I)alamin adenosyltransferase: CLI64_07630; cob(I)alamin adenosyltransferase: cobO, CLI64_24245.
- Cobinamide => Adenosyl cobinamide. ATP + Cobinamide <=> Triphosphate + Adenosyl cobinamide (R07268, EC 2.5.1.17). Catalysed by cob(I)alamin adenosyltransferase: CLI64_07630; cob(I)alamin adenosyltransferase: cobO, CLI64_24245.

Name of this pathway: Porphyrin metabolism - Nostoc sp. CENA543
KEGG pathway noe00860
Class: Metabolism > Metabolism of cofactors and vitamins

## Modules complete in this genome
- Heme biosynthesis, plants and bacteria, glutamate => heme (M00121)
